Prephenate biosynthesis in Dyella telluris

Class: Metabolic intermediate biosynthesis. Proteins placed by automatic annotation (unreviewed entries).

Sub-pathway: prephenate from chorismate
Step 1 of 1: chorismate mutase (EC 5.4.99.5); prephenate dehydratase (EC 4.2.1.51). Genes: pheA (H8F01_18965, A0A7G8Q2V8)
  chorismate = prephenate [RHEA:13897]
  prephenate + H(+) = 3-phenylpyruvate + CO2 + H2O [RHEA:21648]
